Valine, leucine, and isoleucine metabolism in Winogradskyella psychrotolerans RS 3
Subsystem of EMBL GEMs Winogradskyella psychrotolerans RS 3, a genome-scale metabolic model of Winogradskyella psychrotolerans RS 3. It holds 19 reactions and 18 genes.
The model file names no subsystems; reactions are grouped by the subsystem or pathway that their identifiers have in BiGG, VMH, KEGG or MetaCyc, so a group may be only a fragment of its pathway.

- H2O + (S)-3-Hydroxyisobutyryl-CoA => CoA + H+ + 3-Hydroxy-2-methylpropanoate in the cytosol. 3-hydroxyisobutyryl-CoA hydrolase (EC 3.1.2.4), no gene assigned.
- H+ + 2 Pyruvate => (S)-2-Acetolactate + CO2 in the cytosol. Acetolactate synthase (EC 2.2.1.6), encoded by WP_020895822.1 and WP_020895823.1.
- (R)-2,3-Dihydroxy-3-methylbutanoate + NADP+ <=> (S)-2-Acetolactate + H+ + NADPH in the cytosol. Ketol-acid reductoisomerase (2,3-dihydroxy-3-methylbutanoate) (EC 1.1.1.86), encoded by WP_020895824.1.
- O2 + 2 Isobutyryl-CoA => 2 H2O + 2 2-Methylprop-2-enoyl-CoA in the cytosol. Acyl CoA dehydrogenase  isobutyryl CoA (EC 1.3.99.2), encoded by WP_020896659.1 or WP_020896821.1.
- (R)-2,3-Dihydroxy-3-methylbutanoate => 3-Methyl-2-oxobutanoate + H2O in the cytosol. Dihydroxy-acid dehydratase (2,3-dihydroxy-3-methylbutanoate) (EC 4.2.1.9), encoded by WP_020895821.1 or WP_040757685.1.
- 3-Methyl-2-oxobutanoate + Acetyl-CoA + H2O => 3-Carboxy-3-hydroxy-4-methylpentanoate + CoA + H+ in the cytosol. 2-isopropylmalate synthase (EC 2.3.3.13), encoded by WP_020895844.1.
- 2-Isopropylmaleate + H2O <=> 3-Carboxy-3-hydroxy-4-methylpentanoate in the cytosol. 2-isopropylmalate hydratase (EC 4.2.1.33), encoded by WP_020895843.1 or (WP_020895843.1 and WP_040756154.1).
- H2O + NAD+ + L-Valine <=> 3-Methyl-2-oxobutanoate + H+ + NADH + Ammonium in the cytosol. Valine dehydrogenase (EC 1.4.1.23, 1.4.1.9), encoded by WP_020894805.1.
- 2-Oxoglutarate + L-Valine <=> 3-Methyl-2-oxobutanoate + L-Glutamate in the cytosol. Valine transaminase (EC 2.6.1.6), encoded by WP_020894397.1 or WP_020894986.1 or WP_020895238.1.
- 2-Oxoglutarate + L-Isoleucine <=> (S)-3-Methyl-2-oxopentanoate + L-Glutamate in the cytosol. Isoleucine transaminase (EC 2.6.1.42), encoded by WP_020894397.1 or WP_020894986.1 or WP_020895238.1.
- 2-Oxoglutarate + L-Leucine <=> 4-Methyl-2-oxopentanoate + L-Glutamate in the cytosol. Leucine transaminase (EC 2.6.1.67), encoded by WP_020894397.1 or WP_020894986.1 or WP_020895238.1.
- H2O + L-Leucine + NAD+ <=> 4-Methyl-2-oxopentanoate + H+ + NADH + Ammonium in the cytosol. L leucine dehydrogenase (EC 1.4.1.9), encoded by WP_020894805.1.
- 3-Carboxy-2-hydroxy-4-methylpentanoate + NAD+ => 3-Carboxy-4-methyl-2-oxopentanoate + H+ + NADH in the cytosol. 3-isopropylmalate dehydrogenase (EC 1.1.1.85), encoded by WP_020895841.1.
- 3-Carboxy-4-methyl-2-oxopentanoate + H+ => 4-Methyl-2-oxopentanoate + CO2 in the cytosol. 2-Oxo-4-methyl-3-carboxypentanoate decarboxylation (EC 1.1.1.85), spontaneous (no gene).
- 3-Carboxy-2-hydroxy-4-methylpentanoate <=> 2-Isopropylmaleate + H2O in the cytosol. 3-isopropylmalate dehydratase (EC 4.2.1.33), encoded by WP_020895843.1 or (WP_020895843.1 and WP_040756154.1).
- L-Threonine => 2-Oxobutanoate + Ammonium in the cytosol. L-threonine deaminase (EC 4.3.1.19), encoded by WP_020894569.1 or WP_020895825.1 or WP_040757044.1.
- 2-Oxobutanoate + H+ + Pyruvate => (S)-2-Aceto-2-hydroxybutanoate + CO2 in the cytosol. 2-aceto-2-hydroxybutanoate synthase (EC 2.2.1.6), encoded by WP_020895822.1 and WP_020895823.1.
- (S)-2-Aceto-2-hydroxybutanoate + H+ + NADPH <=> (R)-2,3-Dihydroxy-3-methylpentanoate + NADP+ in the cytosol. Ketol-acid reductoisomerase (2-Acetolactate) (EC 1.1.1.86), encoded by WP_020895824.1.
- (R)-2,3-Dihydroxy-3-methylpentanoate => (S)-3-Methyl-2-oxopentanoate + H2O in the cytosol. Dihydroxy-acid dehydratase (2,3-dihydroxy-3-methylpentanoate) (EC 4.2.1.9), encoded by WP_020895821.1 or WP_040757685.1.

Genes: WP_020895822.1, WP_020895823.1, WP_020896659.1, WP_020896821.1, WP_020895821.1, WP_040757685.1, WP_020894397.1, WP_020894986.1, WP_020895238.1, WP_020895841.1, WP_020895843.1, WP_040756154.1, WP_020895844.1, WP_020895824.1, WP_020894805.1, WP_020894569.1, WP_020895825.1, WP_040757044.1